Protoheme biosynthesis in Ziziphus jujuba

Class: Porphyrin-containing compound metabolism. Proteins placed by automatic annotation (unreviewed entries).

Sub-pathway: protoheme from protoporphyrin-IX
Step 1 of 1: protoporphyrin ferrochelatase (EC 4.98.1.1). Genes: LOC107412374 (A0A6P3ZCF8)
  heme b + 2 H(+) = protoporphyrin IX + Fe(2+) [RHEA:22584]
